Pantothenate/CoA biosynthesis in Thermomicrobium roseum DSM 5159

Genome GCF_000021685.1 (Other_Bacteria); 5 of 13 orthologous groups present.

- PanB, Ketopantoate hydroxymethyltransferase (COG0413; EC 2.1.2.11): TRD_RS12715 (WP_012642482.1, 301 aa)
  (6R)-5,10-methylene-5,6,7,8-tetrahydrofolate + 3-methyl-2-oxobutanoate + H2O = 2-dehydropantoate + (6S)-5,6,7,8-tetrahydrofolate
- PanC, Pantothenate synthetase (pantoate--beta-alanine ligase, AMP-forming) (COG0414; EC 6.3.2.1): TRD_RS12720 (WP_012643289.1, 282 aa)
  (R)-pantoate + beta-alanine + ATP = (R)-pantothenate + AMP + diphosphate + H(+)
- CoaBC, Phosphopantothenoylcysteine synthetase (COG0452; EC 4.1.1.36;EC 6.3.2.5): TRD_RS01610 (WP_041436256.1, 400 aa)
  N-[(R)-4-phosphopantothenoyl]-L-cysteine + H(+) = (R)-4'-phosphopantetheine + CO2; (R)-4'-phosphopantothenate + L-cysteine + CTP = N-[(R)-4-phosphopantothenoyl]-L-cysteine + CMP + diphosphate + H(+)
- CoaD, Phosphopantetheine adenylyltransferase (COG0669; EC 2.7.7.3): TRD_RS00465 (WP_012641511.1, 167 aa)
  (R)-4'-phosphopantetheine + ATP + H(+) = 3'-dephospho-CoA + diphosphate
- CoaE, Dephospho-CoA kinase (COG0237; EC 2.7.1.24): TRD_RS08035 (WP_015922658.1, 249 aa)
  3'-dephospho-CoA + ATP = ADP + CoA + H(+)
Not found in this genome: PanE (COG1893), PanD (COG0853), GadA (COG0076), aPPS (COG1701), CoaA (COG1072), PanK (COG5146), PoK (COG1829), CAB4 (COG1019)
